Methylglyoxal degradation in Powellomyces hirtus

Class: Secondary metabolite metabolism. Proteins placed by automatic annotation (unreviewed entries).

Sub-pathway: (R)-lactate from methylglyoxal
Step 2 of 2: hydroxyacylglutathione hydrolase (EC 3.1.2.6). Genes: PhCBS80983_g01392 (A0A507EB42)
  an S-(2-hydroxyacyl)glutathione + H2O = a 2-hydroxy carboxylate + glutathione + H(+) [RHEA:21864]

Not placed at a step:
Other members. Genes: GLO1 (PhCBS80983_g06411, A0A507DPV6)
